caffeine degradation III (bacteria, via demethylation) in Hypericibacter adhaerens
Subsystem of Hypericibacter-adhaerens (paromita98/RECONSTRUCTION-OF-GENOME-SCALE-METABOLIC-MODEL), a genome-scale metabolic model of Hypericibacter adhaerens. It holds 10 reactions and 8 genes.

1. hypoxanthine:NAD+ oxidoreductase, EC 1.17.1.4, 1.1.1.204
   H2O + NAD + HYXN <=> H+ + NADH + XAN  (cytosol)
   Genes: NZ_CP042582_1_1151240_1148940 or NZ_CP042582_1_1694357_1692051 or NZ_CP042582_1_2359249_2361531 or NZ_CP042582_1_2788819_2791149 or NZ_CP042582_1_2986664_2988814 or NZ_CP042582_1_3311165_3313336 or NZ_CP042582_1_3789757_3791976 or NZ_CP042582_1_5147440_5145137
   KEGG R01768; MetaNetX MNXR100747

2. xanthine:NAD+ oxidoreductase, EC 1.17.1.4, 1.1.1.204
   H2O + NAD + XAN <=> H+ + NADH + Urate  (cytosol)
   Genes: NZ_CP042582_1_1151240_1148940 or NZ_CP042582_1_1694357_1692051 or NZ_CP042582_1_2359249_2361531 or NZ_CP042582_1_2788819_2791149 or NZ_CP042582_1_2986664_2988814 or NZ_CP042582_1_3311165_3313336 or NZ_CP042582_1_3789757_3791976 or NZ_CP042582_1_5147440_5145137
   KEGG R02103; MetaNetX MNXR105225

3. Xanthine:oxygen oxidoreductase, EC 1.17.3.2, 1.1.3.22
   H2O + O2 + XAN => H2O2 + Urate  (cytosol)
   KEGG R02107; MetaNetX MNXR105228

4. Hypoxanthine:oxygen oxidoreductase, EC 1.17.3.2, 1.1.3.22
   H2O + O2 + HYXN => H2O2 + XAN  (cytosol)
   KEGG R01769; MetaNetX MNXR105229

5. 1-methylxanthine:oxygen oxidoreductase, EC 1.17.3.2, 1.1.3.22
   H2O + O2 + 1-Methylxanthine => H2O2 + 1-Methyluric acid  (cytosol)

6. 1,7-dimethylxanthine:oxygen oxidoreductase, EC 1.17.3.2, 1.1.3.22
   H2O + O2 + Paraxanthine => H2O2 + 1,7-Dimethyluric acid  (cytosol)
   KEGG R07977; MetaNetX MNXR111560

7. 3,7-dimethylxanthine:oxygen oxidoreductase, EC 1.17.3.2, 1.1.3.22
   H2O + O2 + Theobromine => H2O2 + 3,7-Dimethyluric acid  (cytosol)
   KEGG R07978; MetaNetX MNXR111561

8. 7-methylxanthine:oxygen oxidoreductase, EC 1.17.3.2, 1.1.3.22
   H2O + O2 + 7-Methylxanthine => H2O2 + 7-Methyluric acid  (cytosol)
   KEGG R07979; MetaNetX MNXR111562

9. 6-mercaptopurin:oxygen oxidoreductase, EC 1.17.3.2, 1.1.3.22
   2 H2O + 2 O2 + Mercaptopurine => 2 H2O2 + 6-Thiourate  (cytosol)
   KEGG R08235; MetaNetX MNXR111795

10. 4-imidazolone-5-propanoate:oxygen oxidoreductase, EC 1.17.3.2, 1.1.3.22
   H2O + H+ + O2 + 4-Imidazolone-5-propanoate => H2O2 + Hydantoin-propionate  (cytosol)
   KEGG R00069; MetaNetX MNXR106371